A KEGG organism pathway
Organism: Actinomadura parvosata subsp. kistnae (Prokaryotes > Bacteria > Actinomycetota > Nonomuraea)
Derived from the reference map by orthology, which does not show that the pathway is active here.
Only part of this genome's gene assignments is listed here.

## Genes
* BKM31_28760: homocysteine S-methyltransferase [K00547; EC 2.1.1.10]
* BKM31_06315: methionine synthase [K00548; EC 2.1.1.13]
* glyA (BKM31_01355): serine hydroxymethyltransferase [K00600; EC 2.1.2.1]
* BKM31_17250: serine hydroxymethyltransferase [K00600; EC 2.1.2.1]
* BKM31_36510: serine hydroxymethyltransferase [K00600; EC 2.1.2.1]
* BKM31_50395: 5-formyltetrahydrofolate cyclo-ligase [K01934; EC 6.3.3.2]

This pathway is Folate transport and metabolism - Actinomadura parvosata subsp. kistnae.
KEGG pathway noa04981
Class: Organismal Systems > Digestive system
